Fatty acid beta-oxidation in Pedobacter ginsengisoli

Class: Lipid metabolism. Proteins placed by automatic annotation (unreviewed entries).

Member: 3-hydroxyacyl-CoA dehydrogenase (EC 1.1.1.35). Genes: CPT03_15865 (A0A2D1UCG0)
  a (3S)-3-hydroxyacyl-CoA + NAD(+) = a 3-oxoacyl-CoA + NADH + H(+) [RHEA:22432]
